Pathway: Nucleocytoplasmic transport - Crocuta crocuta (spotted hyena)
KEGG pathway ccru03013
Organism: Crocuta crocuta (spotted hyena) (Eukaryotes > Animals > Mammals > Carnivora)
Derived from the reference map by orthology, which does not show that the pathway is active here.
Only part of this genome's gene assignments is listed here.
Class: Genetic Information Processing > Translation

The exchange of molecules between the nucleus and cytoplasm is mediated through nuclear pore complexes (NPCs) embedded in the nuclear envelope. The NPC is composed of highly conserved, distinct structural modules: the inner pore ring, the cytoplasmic and nuclear rings as well as the cytoplasmic filaments and the nuclear basket. Nuclear transport receptors (e.g. importins and exportins) mediate translocation of cargos through the NPC. Cargo proteins harbouring a nuclear export signal (NES) bind to exportins and Ran-GTP to form an export complex in the nucleoplasm. Nuclear export of bulk mRNA is provided by the non-karyopherin transport proteins TAP-p15 in a Ran-GTP-independent manner. Several EJC factors are known to function in mRNA export.

## Genes
EEF1A2 (144225597): elongation factor 1-alpha [K03231]
EEF1A1 (144236853): elongation factor 1-alpha [K03231]
144241226: elongation factor 1-alpha [K03231]
144245190: elongation factor 1-alpha [K03231]
SENP2 (144223615): sentrin-specific protease 2 (axin associating molecule) [K03345; EC 3.4.22.68]
NMD3 (144236869): 60S ribosomal export protein NMD3 [K07562]
TPR (144230905): nucleoprotein TPR [K09291]
UBE2I (144230370): ubiquitin-conjugating enzyme E2 I [K10577]
DDX39B (144228951): ATP-dependent RNA helicase UAP56/SUB2 [K12812; EC 5.6.2.7]
ACIN1 (144236723): apoptotic chromatin condensation inducer in the nucleus [K12875]
RBM8A (144222919): RNA-binding protein 8A [K12876]
MAGOHB (144232023): protein mago nashi [K12877]
MAGOH (144244473): protein mago nashi [K12877]
THOC1 (144243131): THO complex subunit 1 [K12878]
THOC2 (144231090): THO complex subunit 2 [K12879]
THOC3 (144225884): THO complex subunit 3 [K12880]
ALYREF (144225360): THO complex subunit 4 [K12881]
NCBP1 (144225033): nuclear cap-binding protein subunit 1 [K12882]
NCBP2 (144234374): nuclear cap-binding protein subunit 2 [K12883]
144244319: nuclear cap-binding protein subunit 2 [K12883]
EIF4A3 (144224320): ATP-dependent RNA helicase [K13025; EC 5.6.2.7]
PNN (144235627): pinin [K13114]
SNUPN (144245092): snurportin-1 [K13151]
SRRM1 (144241279): serine/arginine repetitive matrix protein 1 [K13171]
THOC5 (144229544): THO complex subunit 5 [K13174]
THOC6 (144230331): THO complex subunit 6 [K13175]
THOC7 (144228438): THO complex subunit 7 [K13176]
SEC13 (144221112): protein transport protein SEC13 [K14004]
NXT1 (144216213): NTF2-related export protein 1/2 [K14285]
NXT2 (144239587): NTF2-related export protein 1/2 [K14285]
XPOT (144240831): exportin-T [K14288]
XPO5 (144232163): exportin-5 [K14289]
XPO1 (144233486): exportin-1 [K14290]
144222869: phosphorylated adapter RNA export protein [K14291]
PHAX (144235307): phosphorylated adapter RNA export protein [K14291]
KPNB1 (144244128): importin subunit beta-1 [K14293]
PYM1 (144226159): partner of Y14 and mago [K14294]
NUP50 (144226581): nuclear pore complex protein Nup50 [K14295]
NUP153 (144236355): nuclear pore complex protein Nup153 [K14296]
SEH1L (144243173): nucleoporin SEH1 [K14299]
NUP133 (144221210): nuclear pore complex protein Nup133 [K14300]
NUP107 (144240813): nuclear pore complex protein Nup107 [K14301]
NUP160 (144234134): nuclear pore complex protein Nup160 [K14303]
NUP85 (144223603): nuclear pore complex protein Nup85 [K14304]
NUP62CL (144216418): nuclear pore complex protein Nup62 [K14306]
NUP62 (144217797): nuclear pore complex protein Nup62 [K14306]
NUP58 (144216073): nucleoporin p58/p45 [K14307]
NUP54 (144220299): nuclear pore complex protein Nup54 [K14308]
NUP93 (144220946): nuclear pore complex protein Nup93 [K14309]
NUP205 (144237013): nuclear pore complex protein Nup205 [K14310]
NUP188 (144234954): nuclear pore complex protein Nup188 [K14311]
NUP155 (144231079): nuclear pore complex protein Nup155 [K14312]
NUP210L (144231550): nuclear pore complex protein Nup210 [K14314]
NUP210 (144236959): nuclear pore complex protein Nup210 [K14314]
NDC1 (144244496): nucleoporin NDC1 [K14315]
POM121C (144242909): nuclear pore complex protein Nup121 [K14316]
POM121L2 (144245256): nuclear pore complex protein Nup121 [K14316]
RANGAP1 (144226533): Ran GTPase-activating protein 1 [K14319]
AAAS (144222801): aladin isoform X1 [K14320]
CASC3 (144244026): protein CASC3 [K14323]
SAP18 (144216146): histone deacetylase complex subunit SAP18 [K14324]
RNPS1 (144230343): RNA-binding protein with serine-rich domain 1 [K14325]
UPF1 (144242212): regulator of nonsense transcripts 1 [K14326; EC 5.6.2.5, 5.6.2.3]
UPF2 (144226991): regulator of nonsense transcripts 2 [K14327]
UPF3B (144222550): regulator of nonsense transcripts 3 [K14328]
UPF3A (144223234): regulator of nonsense transcripts 3 [K14328]
KPNA6 (144231139): importin subunit alpha-6/7 [K15042]
KPNA5 (144237177): importin subunit alpha-6/7 [K15042]
KPNA7 (144227064): importin subunit alpha-1/8 [K15043]
KPNA2 (144245001): importin subunit alpha-1/8 [K15043]
TNPO3 (144237064): transportin-3 [K15436]
CSE1L (144243348): exportin-2 (importin alpha re-exporter) [K18423]
XPO7 (144233607): exportin-7 [K18460]
144225151: ATP-dependent RNA helicase DDX19/DBP5 [K18655; EC 5.6.2.7]
DDX19B (144225159): ATP-dependent RNA helicase DDX19/DBP5 [K18655; EC 5.6.2.7]
GLE1 (144234944): nucleoporin GLE1 [K18723]
TNPO2 (144234563): transportin-2 [K18727]
TNPO1 (144228129): transportin-1 [K18752]
IPO4 (144236755): importin-4 [K20221]
IPO7 (144235584): importin-7 [K20223]
IPO9 (144238221): importin-9 [K20224]
TMEM33 (144227301): transmembrane protein 33 [K20724]
KPNA3 (144222090): importin subunit alpha-4/3 [K23583]
KPNA4 (144236865): importin subunit alpha-4/3 [K23583]
KPNA1 (144234325): importin subunit alpha-5 [K23940]
AHCTF1 (144244526): protein ELYS [K25129]
XPO4 (144216075): exportin-4 [K25203]
XPO6 (144228647): exportin-6 [K25204]
